One subsystem of 2509433.3 (emmamglass/ProbioticsAndWomensHealth), a genome-scale metabolic model of Senegalimassilia faecalis: 6 reactions and 14 genes.
The model file names no subsystems; reactions are grouped by the subsystem or pathway that their identifiers have in BiGG, VMH, KEGG or MetaCyc, so a group may be only a fragment of its pathway.
Identifiers like ppan:ESD82_08030 are KEGG genes, often of other species, which seem to stand in for this genome's matching genes.

reaction | equation | compartment | EC | gene rule | PMID
Complex_II | Succinate + Q ⇌ QH2 + Fumarate | cytosol | 1.3.5.1 | ppan:ESD82_08030 or ccu:Ccur_01750 or aeq:AEQU_1947 or eyy:EGYY_15760 or eyy:EGYY_08830 or eyy:EGYY_08670 or ele:Elen_0172 or amt:Amet_3863 or caba:SBC2_75270 | -
Fumarate Hydratase | L-Malate ⇌ H2O + Fumarate | cytosol | 4.2.1.2 | aeq:AEQU_1366 or aeq:AEQU_1365 | -
Citrate Synthase | Oxaloacetate + H2O + Acetyl-CoA → Citrate + CoA + H+ | cytosol | 2.3.3.1, 2.3.3.16, 2.3.3.3 | ele:Elen_0085 | -
Aconitate Hydratase | Citrate ⇌ H2O + cis-Aconitate | cytosol | 4.2.1.3, 4.2.1.4 | ele:Elen_2333 | -
Aconitate Hydratase, Cytoplasmic, Putative / Citrate Hydro-Lyase/Aconitase, Putative | cis-Aconitate + H2O ⇌ Isocitrate | cytosol | 4.2.1.3 | ele:Elen_2333 | -
Isocitrate dehydrogenase (NAD+) | NAD + Isocitrate → NADH + CO2 + 2-Oxoglutarate | cytosol | 1.1.1.286, 1.1.1.41 | ele:Elen_2334 | -

Genes: ppan:ESD82_08030, ccu:Ccur_01750, aeq:AEQU_1947, eyy:EGYY_15760, eyy:EGYY_08830, eyy:EGYY_08670, ele:Elen_0172, amt:Amet_3863, caba:SBC2_75270, ele:Elen_0085, aeq:AEQU_1366, aeq:AEQU_1365, ele:Elen_2333, ele:Elen_2334

Subsystem: Citrate cycle (TCA cycle)